Pathway: Serotonergic synapse - Antechinus flavipes (yellow-footed antechinus)
KEGG pathway afz04726
Organism: Antechinus flavipes (yellow-footed antechinus) (Eukaryotes > Animals > Mammals > other Metatheria)
Derived from the reference map by orthology, which does not show that the pathway is active here.
Class: Organismal Systems > Nervous system

[Interactions and regulation (reference wiring, genes placed by orthology)]
  Calcium cation activates TRPC1.
  Serotonin activates HTR2C/HTR2A/HTR2B.
  HTR2C/HTR2A/HTR2B activates 127541331 [GNAQ].
  127541331 [GNAQ] activates PLCB3 group (PLCB3, PLCB4, PLCB1, PLCB2).
  PLCB3 group activates D-myo-Inositol 1,4,5-trisphosphate.
  D-myo-Inositol 1,4,5-trisphosphate activates ITPR1/ITPR2/ITPR3.
  Serotonin activates 127563383 [HTR3], HTR4/HTR6/HTR7 and HTR1E.
  HTR2C/HTR2A/HTR2B activates CACNA1C group (CACNA1C, CACNA1D, CACNA1F, CACNA1S).
  127541331 [GNAQ] activates PLA2G4B group (PLA2G4B, PLA2G4D, PLA2G4E, PLA2G4F, PLA2G4C, PLA2G4A).
  HTR1E activates GNAI1 group (GNAI1, GNAI2, GNAI3, GNAO1, GNB1, GNB2, GNB3, GNB4, GNB5, GNG3, GNG4, GNG5, GNG7, GNG8, GNG10, GNG14, GNG12, GNG13, GNGT1, GNGT2, 127549287 [GNG11]).
  GNAI1 group activates PLCB3 group and KCNJ3 group (KCNJ3, KCNJ6, KCNJ9, KCNJ5).
  GNAI1 group inhibits CACNA1A/CACNA1B and ADCY5.
  HTR4/HTR6/HTR7 activates GNAS.
  GNAS activates ADCY5.
  Diacylglycerol activates PRKCA/PRKCB/PRKCG.
  Calcium cation activates PRKCA/PRKCB/PRKCG.
  PTGS1/PTGS2 indirectly inhibits ADCY5.
  PRKCA/PRKCB/PRKCG inhibits CASP3.
  Calcium cation indirectly activates HRAS group (HRAS, KRAS, NRAS, 127537819 [KRAS], 127537860 [KRAS], 127538037 [KRAS], 127538119 [KRAS], 127538128 [KRAS], 127538787 [KRAS], 127538953 [KRAS], 127539191 [KRAS], 127539349 [KRAS], 127539435 [KRAS], 127539441 [KRAS], 127541495 [KRAS], 127564364 [KRAS], 127564665 [KRAS], 127564858 [KRAS], 127564890 [KRAS], 127564892 [KRAS], 127538788 [NRAS], 127538790 [NRAS], 127538791 [NRAS], 127538792 [NRAS], 127538794 [NRAS], 127541494 [NRAS]) and DUSP1.
  DUSP1 inhibits MAPK1/MAPK3 by dephosphorylation.
  MAPK1/MAPK3 activates PRKCA/PRKCB/PRKCG.
  HRAS group activates ARAF/BRAF/RAF1.
  ARAF/BRAF/RAF1 activates MAP2K1.
  MAP2K1 activates MAPK1/MAPK3 by phosphorylation.
  RAPGEF3 activates 3',5'-Cyclic AMP.
  3',5'-Cyclic AMP activates PRKACA group (PRKACA, PRKACB, 127543087 [PKA], 127548938 [PKA]).

[Genes]
  127553902: amine oxidase [flavin-containing] B [K00274; EC 1.4.3.4]
  127553905: amine oxidase [flavin-containing] A-like isoform X1 [K00274; EC 1.4.3.4]
  127560919: arachidonate 12-lipoxygenase [K00458; EC 1.13.11.31]
  PTGS1 (127550549): prostaglandin-endoperoxide synthase 1 [K00509; EC 1.14.99.1]
  DDC (127553471): aromatic-L-amino-acid decarboxylase [K01593; EC 4.1.1.28, 4.1.1.105]
  CASP3 (127542048): caspase-3 [K02187; EC 3.4.22.56]
  PRKCA (127560569): protein kinase C alpha type [K02677; EC 2.7.11.13]
  HRAS (127540068): GTPase HRas [K02833]
  HTR1E (127561974): 5-hydroxytryptamine receptor 1E [K04153]
  HTR2C (127542553): 5-hydroxytryptamine receptor 2C isoform X1 [K04157]
  HTR2A (127555177): 5-hydroxytryptamine receptor 2A [K04157]
  HTR2B (127563198): 5-hydroxytryptamine receptor 2B [K04157]
  HTR4 (127550236): 5-hydroxytryptamine receptor 4 [K04160]
  HTR6 (127555790): 5-hydroxytryptamine receptor 6 [K04162]
  HTR7 (127551682): 5-hydroxytryptamine receptor 7 [K04163]
  CACNA1A (127544819): voltage-dependent P/Q-type calcium channel subunit alpha-1A isoform X1 [K04344]
  127543087: cAMP-dependent protein kinase catalytic subunit alpha [K04345; EC 2.7.11.11]
  PRKACA (127544835): cAMP-dependent protein kinase catalytic subunit alpha [K04345; EC 2.7.11.11]
  127548938: cAMP-dependent protein kinase catalytic subunit alpha-like [K04345; EC 2.7.11.11]
  PRKACB (127563015): cAMP-dependent protein kinase catalytic subunit beta isoform X1 [K04345; EC 2.7.11.11]
  GNG14 (127544789): guanine nucleotide-binding protein G(I)/G(S)/G(O) subunit gamma-12 [K04347]
  GNG12 (127563175): guanine nucleotide-binding protein G(I)/G(S)/G(O) subunit gamma-12 [K04347]
  BRAF (127539354): serine/threonine-protein kinase B-raf isoform X1 [K04365; EC 2.7.11.1]
  RAF1 (127552087): RAF proto-oncogene serine/threonine-protein kinase isoform X1 [K04366; EC 2.7.11.1]
  MAP2K1 (127551242): dual specificity mitogen-activated protein kinase kinase 1 [K04368; EC 2.7.12.2]
  MAPK1 (127545795): mitogen-activated protein kinase 1 isoform X1 [K04371; EC 2.7.11.24]
  MAPK3 (127556083): mitogen-activated protein kinase 3 [K04371; EC 2.7.11.24]
  APP (127553819): amyloid beta A4 protein [K04520]
  GNAO1 (127550729): guanine nucleotide-binding protein G(o) subunit alpha [K04534]
  GNB1 (127555995): guanine nucleotide-binding protein G(I)/G(S)/G(T) subunit beta-1 [K04536]
  GNB2 (127560972): guanine nucleotide-binding protein G(I)/G(S)/G(T) subunit beta-2 [K04537]
  GNB4 (127552896): guanine nucleotide-binding protein subunit beta-4 [K04538]
  GNB5 (127551163): guanine nucleotide-binding protein subunit beta-5 [K04539]
  GNG3 (127539955): guanine nucleotide-binding protein G(I)/G(S)/G(O) subunit gamma-3 [K04540]
  GNG4 (127559635): guanine nucleotide-binding protein G(I)/G(S)/G(O) subunit gamma-4 [K04541]
  GNG5 (127563022): guanine nucleotide-binding protein G(I)/G(S)/G(O) subunit gamma-5 [K04542]
  GNG7 (127545135): guanine nucleotide-binding protein G(I)/G(S)/G(O) subunit gamma-7 [K04543]
  GNG8 (127556271): guanine nucleotide-binding protein G(I)/G(S)/G(O) subunit gamma-8 [K04544]
  GNG10 (127537835): guanine nucleotide-binding protein G(I)/G(S)/G(O) subunit gamma-10 [K04545]
  127549287: guanine nucleotide-binding protein G(I)/G(S)/G(O) subunit gamma-11 [K04546]
  GNG13 (127543277): guanine nucleotide-binding protein G(I)/G(S)/G(O) subunit gamma-13 [K04547]
  GNGT1 (127546557): guanine nucleotide-binding protein G(T) subunit gamma-T1 [K04548]
  GNGT2 (127560296): guanine nucleotide-binding protein G(I)/G(S)/G(O) subunit gamma-T2 [K04549]
  GNAI1 (127538251): guanine nucleotide-binding protein G(i) subunit alpha [K04630]
  GNAI2 (127554531): guanine nucleotide-binding protein G(i) subunit alpha [K04630]
  GNAI3 (127559382): guanine nucleotide-binding protein G(i) subunit alpha [K04630]
  GNAS (127548965): guanine nucleotide-binding protein G(s) subunit alpha [K04632]
  127541331: guanine nucleotide-binding protein G(q) subunit alpha [K04634]
  127563383: 5-hydroxytryptamine receptor 3C-like [K04819]
  CACNA1B (127549060): voltage-dependent N-type calcium channel subunit alpha-1B [K04849]
  CACNA1C (127564847): voltage-dependent L-type calcium channel subunit alpha-1C [K04850]
  CACNA1D (127550201): voltage-dependent L-type calcium channel subunit alpha-1D [K04851]
  CACNA1F (127543177): LOW QUALITY PROTEIN: voltage-dependent L-type calcium channel subunit alpha-1F [K04853]
  CACNA1S (127562742): voltage-dependent L-type calcium channel subunit alpha-1S isoform X1 [K04857]
  KCND2 (127564755): potassium voltage-gated channel Shal-related subfamily D member 2 [K04892]
  KCNN2 (127560128): potassium intermediate/small conductance calcium-activated channel subfamily N member 2 [K04943]
  ITPR1 (127551451): inositol 1,4,5-trisphosphate receptor type 1 isoform X1 [K04958]
  ITPR2 (127539174): inositol 1,4,5-trisphosphate receptor type 2 [K04959]
  ITPR3 (127561144): inositol 1,4,5-trisphosphate receptor type 3 isoform X1 [K04960]
  TRPC1 (127552989): transient receptor potential cation channel subfamily C member 1 [K04964]
  KCNJ3 (127554650): G protein-activated inward rectifier potassium channel 1 isoform X1 [K04997]
  KCNJ5 (127554813): G protein-activated inward rectifier potassium channel 4 isoform X1 [K04999]
  KCNJ6 (127553837): G protein-activated inward rectifier potassium channel 2 [K05000]
  KCNJ9 (127559708): G protein-activated inward rectifier potassium channel 3 [K05002]
  127548642: sodium-dependent serotonin transporter-like [K05037]
  SLC6A4 (127558878): sodium-dependent serotonin transporter [K05037]
  GABRB1 (127540832): gamma-aminobutyric acid receptor subunit beta-1 [K05181]
  GABRB2 (127550161): gamma-aminobutyric acid receptor subunit beta-2 isoform X1 [K05181]
  GABRB3 (127553718): gamma-aminobutyric acid receptor subunit beta-3 [K05181]
  PLCB3 (127539641): 1-phosphatidylinositol 4,5-bisphosphate phosphodiesterase beta-3 isoform X1 [K05858; EC 3.1.4.11]
  PLCB4 (127548499): 1-phosphatidylinositol 4,5-bisphosphate phosphodiesterase beta-4 isoform X1 [K05858; EC 3.1.4.11]
  PLCB1 (127548500): 1-phosphatidylinositol 4,5-bisphosphate phosphodiesterase beta-1 isoform X1 [K05858; EC 3.1.4.11]
  PLCB2 (127549225): 1-phosphatidylinositol 4,5-bisphosphate phosphodiesterase beta-2 isoform X1 [K05858; EC 3.1.4.11]
  GNB3 (127539236): guanine nucleotide-binding protein G(I)/G(S)/G(T) subunit beta-3 [K07825]
  127537819: GTPase NRas-like [K07827]
  127537860: GTPase NRas-like [K07827]
  127538037: ras-like protein [K07827]
  127538119: ras-like protein [K07827]
  127538128: LOW QUALITY PROTEIN: ras-like protein [K07827]
  127538787: ras-like protein [K07827]
  127538953: ras-like protein [K07827]
  127539191: ras-like protein [K07827]
  127539349: GTPase NRas-like [K07827]
  127539435: ras-like protein [K07827]
  127539441: ras protein let-60-like [K07827]
  127541495: ras-like protein [K07827]
  127564364: ras-like protein [K07827]
  127564665: ras-like protein [K07827]
  KRAS (127564806): GTPase KRas isoform X1 [K07827]
  127564858: GTPase KRas-like [K07827]
  127564890: ras-like protein [K07827]
  127564892: GTPase NRas-like [K07827]
  127538788: GTPase NRas-like [K07828]
  127538790: GTPase NRas-like [K07828]
  127538791: GTPase NRas-like [K07828]
  127538792: GTPase NRas-like [K07828]
  127538794: GTPase NRas-like [K07828]
  127541494: ras-like protein [K07828]
  NRAS (127559280): GTPase NRas [K07828]
  RAPGEF3 (127537825): Rap guanine nucleotide exchange factor 3 [K08014]
  ALOX12B (127560854): arachidonate 12-lipoxygenase (R-type) [K08021; EC 1.13.11.-]
  ALOX15B (127560853): arachidonate 15-lipoxygenase (second type) / 8-lipoxygenase (S-type) [K08022; EC 1.13.11.33, 1.13.11.-]
  ADCY5 (127554148): adenylate cyclase 5 [K08045; EC 4.6.1.1]
  ARAF (127543183): serine/threonine-protein kinase A-Raf isoform X1 [K08845; EC 2.7.11.1]
  PTGS2 (127562792): prostaglandin-endoperoxide synthase 2 [K11987; EC 1.14.99.1]
  PLA2G4B (127546633): cytosolic phospholipase A2 [K16342; EC 3.1.1.4]
  PLA2G4D (127546635): cytosolic phospholipase A2 [K16342; EC 3.1.1.4]
  PLA2G4E (127549274): cytosolic phospholipase A2 [K16342; EC 3.1.1.4]
  PLA2G4F (127549276): cytosolic phospholipase A2 [K16342; EC 3.1.1.4]
  PLA2G4C (127556606): cytosolic phospholipase A2 [K16342; EC 3.1.1.4]
  PLA2G4A (127562791): cytosolic phospholipase A2 [K16342; EC 3.1.1.4]
  PRKCB (127541963): protein kinase C beta type isoform X1 [K19662; EC 2.7.11.13]
  PRKCG (127556522): protein kinase C gamma type [K19663; EC 2.7.11.13]
  DUSP1 (127550205): dual specificity protein phosphatase 1 [K21278; EC 3.1.3.16, 3.1.3.48]
